EMBL GEMs Buchnera aphidicola str APS Acyrthosiphon pisum: Membrane Lipid Metabolism
Organism: Buchnera aphidicola str APS Acyrthosiphon pisum
9 reactions and 6 genes.
The model file names no subsystems; reactions are grouped by the subsystem or pathway that their identifiers have in BiGG, VMH, KEGG or MetaCyc, so a group may be only a fragment of its pathway.

reaction | equation | compartment | EC | gene rule | PMID
ACACT3r: Acetyl-CoA C-acyltransferase (hexanoyl-CoA) (r) | Acetyl-CoA + Hexanoyl-CoA (n-C6:0CoA) <=> 3-Oxooctanoyl-CoA + Coenzyme A | cytosol | 2.3.1.9 | - | -
ACCOAC: Acetyl-CoA carboxylase | Acetyl-CoA + ATP + Bicarbonate => ADP + H+ + Malonyl-CoA + Phosphate | cytosol | 6.4.1.2 | - | -
MCOATA: Malonyl-CoA-ACP transacylase | Acyl carrier protein + Malonyl-CoA <=> Coenzyme A + Malonyl-[acyl-carrier protein] | cytosol | 2.3.1.86 | YP_008492944.1 or (NP_240170.1 and YP_008492944.1) | -
C120SN: Fatty acid biosynthesis (n-C12:0) | Acetoacetyl-ACP + 14 H+ + 4 Malonyl-[acyl-carrier protein] + 10 Nicotinamide adenine dinucleotide phosphate - reduced => 4 Acyl carrier protein + 4 CO2 + Dodecanoyl-ACP (n-C12:0ACP) + 5 H2O + 10 Nicotinamide adenine dinucleotide phosphate | cytosol | - | NP_239925.1 and NP_240066.1 and NP_240089.1 and NP_240169.1 | -
KAS16: 3-hydroxy-myristoyl-ACP synthesis | Dodecanoyl-ACP (n-C12:0ACP) + 2 H+ + Malonyl-[acyl-carrier protein] + Nicotinamide adenine dinucleotide phosphate - reduced => (R)-3-Hydroxytetradecanoyl-[acyl-carrier protein] + Acyl carrier protein + CO2 + Nicotinamide adenine dinucleotide phosphate | cytosol | - | NP_239925.1 and NP_240169.1 | -
C140SN: Fatty acid biosynthesis (n-C14:0) | Acetoacetyl-ACP + 17 H+ + 5 Malonyl-[acyl-carrier protein] + 12 Nicotinamide adenine dinucleotide phosphate - reduced => 5 Acyl carrier protein + 5 CO2 + 6 H2O + Myristoyl-ACP (n-C14:0ACP) + 12 Nicotinamide adenine dinucleotide phosphate | cytosol | - | NP_239925.1 and NP_240066.1 and NP_240089.1 and NP_240169.1 | -
C160SN: Fatty acid biosynthesis (n-C16:0) | Acetoacetyl-ACP + 20 H+ + 6 Malonyl-[acyl-carrier protein] + 14 Nicotinamide adenine dinucleotide phosphate - reduced => 6 Acyl carrier protein + 6 CO2 + 7 H2O + 14 Nicotinamide adenine dinucleotide phosphate + Palmitoyl-ACP (n-C16:0ACP) | cytosol | - | NP_239925.1 and NP_240066.1 and NP_240089.1 and NP_240169.1 | -
KAS14: Beta-ketoacyl-ACP synthase | Acetyl-ACP + H+ + Malonyl-[acyl-carrier protein] => Acyl carrier protein + Acetoacetyl-ACP + CO2 | cytosol | 2.3.1.86 | NP_239925.1 | -
MACPD: Malonyl-ACP decarboxylase | H+ + Malonyl-[acyl-carrier protein] => Acetyl-ACP + CO2 | cytosol | 4.1.1.87 | NP_239925.1 | -